Glutamate metabolism in Prevotella dentasini JCM 15908
Subsystem of AGORA2 Prevotella dentasini JCM 15908, a genome-scale metabolic model of Prevotella dentasini JCM 15908, version 2.01. It holds 4 reactions and 4 genes.
Reactions are grouped by the subsystem they have in other AGORA2 strains.

1. glutamate racemase, EC 5.1.1.3
   D-Glutamate <=> L-glutamate  (cytoplasm)
   Genes: JCM15908_RS00010
   MetaNetX MNXR31606

2. Glutamine Synthetase, EC 6.3.1.2
   ATP + L-glutamate + Ammonium => ADP + L-glutamine + H+ + phosphate  (cytoplasm)
   Genes: JCM15908_RS05435
   Rhea 16172; KEGG R00253; MetaNetX MNXR100024

3. L-Glutamate:NADP+ oxidoreductase (transaminating), EC 1.4.1.13
   2 L-glutamate + NADP+ <=> 2-Oxoglutarate + L-glutamine + H+ + NADPH  (cytoplasm)
   Genes: JCM15908_RS09195 and unknown gene
   MetaNetX MNXR31609

4. glutamate dehydrogenase (NADP), EC 1.4.1.4
   L-glutamate + H2O + NADP+ <=> 2-Oxoglutarate + H+ + NADPH + Ammonium  (cytoplasm)
   Genes: JCM15908_RS01360
   MetaNetX MNXR82980

Genes: JCM15908_RS05435, JCM15908_RS01360, JCM15908_RS09195, JCM15908_RS00010